Virion - Herpesvirus - Bombus bifarius (two-form bumblebee)
KEGG pathway bbif03266
Organism: Bombus bifarius (two-form bumblebee) (Eukaryotes > Animals > Insects > Hymenoptera)
Projected from a reference pathway through KEGG orthologs, so not all of it need apply to this organism.
Class: Genetic Information Processing > Information processing in viruses

Genes
- Ide (117208070): insulin-degrading enzyme isoform X1 [K01408; EC 3.4.24.56]
